Organism: Lodderomyces elongisporus NRRL YB-4239. Proteins placed by automatic annotation (unreviewed entries).

Sub-pathway: protein N(6)-(lipoyl)lysine from octanoyl-[acyl-carrier-protein]
Step 1 of 2: lipoyl(octanoyl) transferase (EC 2.3.1.181). Genes: LELG_01531 (A5DVZ5)
  octanoyl-[ACP] + L-lysyl-[protein] = N(6)-octanoyl-L-lysyl-[protein] + holo-[ACP] + H(+) [RHEA:17665]

Pathway: protein lipoylation via endogenous pathway (protein modification) in Lodderomyces elongisporus NRRL YB-4239.
